EMBL GEMs Syntrophobotulus glycolicus DSM 8271: Glyoxylate Metabolism
Organism: Syntrophobotulus glycolicus DSM 8271
4 reactions and 3 genes.
The model file names no subsystems; reactions are grouped by the subsystem or pathway that their identifiers have in BiGG, VMH, KEGG or MetaCyc, so a group may be only a fragment of its pathway.

reaction | equation | compartment | EC | gene rule | PMID
Glyoxalate carboligase | 2 Glyoxylate + H+ -> 2-Hydroxy-3-oxopropanoate + CO2 | cytosol | 4.1.1.47 | WP_013626132.1 | -
Glycerate kinase | ATP + (R)-Glycerate -> 3-Phospho-D-glycerate + ADP + H+ | cytosol | 2.7.1.31 | WP_013626129.1 | -
Glycolate dehydrogenase (NAD) | Glyoxylate + H+ + NADH -> Glycolate + NAD+ | cytosol | 1.1.1.79 | WP_013624896.1 | -
Glycolate dehydrogenase (NADP) | Glyoxylate + H+ + NADPH -> Glycolate + NADP+ | cytosol | 1.1.1.79 | WP_013624896.1 | -

Genes: WP_013626132.1, WP_013626129.1, WP_013624896.1